Fatty Acid Degradation in Marininema mesophilum DSM 45610
Subsystem of EMBL GEMs Marininema mesophilum DSM 45610, a genome-scale metabolic model of Marininema mesophilum DSM 45610. It holds 3 reactions and 7 genes.
The model file names no subsystems; reactions are grouped by the subsystem or pathway that their identifiers have in BiGG, VMH, KEGG or MetaCyc, so a group may be only a fragment of its pathway.

1. Acyl-CoA dehydrogenase (butanoyl-CoA) (ACOAD1), EC 1.3.99.2
   Crotonoyl-CoA + H+ + Nicotinamide adenine dinucleotide - reduced -> Butanoyl-CoA + Nicotinamide adenine dinucleotide  (cytosol)
   Genes: WP_091735173.1 or WP_091736427.1 or WP_091736430.1 or WP_091738508.1

2. Acyl-CoA dehydrogenase (hexanoyl-CoA) (ACOAD2), EC 1.3.1.44
   H+ + Trans-Hex-2-enoyl-CoA + Nicotinamide adenine dinucleotide - reduced -> Hexanoyl-CoA (n-C6:0CoA) + Nicotinamide adenine dinucleotide  (cytosol)
   Genes: WP_091736427.1 or WP_091736430.1

3. Fatty acid  CoA ligase  tetradecanoate (FACOAL140)
   ATP + Coenzyme A + Tetradecanoate (n-C14:0) -> AMP + Diphosphate + Tetradecanoyl-CoA (n-C14:0CoA)  (cytosol)
   Genes: WP_091735170.1 or WP_091737081.1 or WP_091743022.1

Genes: WP_091735173.1, WP_091736427.1, WP_091736430.1, WP_091738508.1, WP_091735170.1, WP_091737081.1, WP_091743022.1